LPS lipid A biosynthesis in Stutzerimonas zhaodongensis

Class: Bacterial outer membrane biogenesis. Proteins placed by automatic annotation (unreviewed entries).

Member: glucosamine-1-phosphate N-acetyltransferase (EC 2.3.1.157); UDP-N-acetylglucosamine diphosphorylase (EC 2.7.7.23). Genes: glmU (EA797_00150, A0A3M2HUX0)
  alpha-D-glucosamine 1-phosphate + acetyl-CoA = N-acetyl-alpha-D-glucosamine 1-phosphate + CoA + H(+) [RHEA:13725]
  N-acetyl-alpha-D-glucosamine 1-phosphate + UTP + H(+) = UDP-N-acetyl-alpha-D-glucosamine + diphosphate [RHEA:13509]
Member: UDP-3-O-(3-hydroxymyristoyl)glucosamine N-acyltransferase (EC 2.3.1.191). Genes: lpxD (EA797_11105, A0A3M2HT45)
  a UDP-3-O-[(3R)-3-hydroxyacyl]-alpha-D-glucosamine + a (3R)-hydroxyacyl-[ACP] = a UDP-2-N,3-O-bis[(3R)-3-hydroxyacyl]-alpha-D-glucosamine + holo-[ACP] + H(+) [RHEA:53836]
Member: lipid-A-disaccharide synthase (EC 2.4.1.182). Genes: lpxB (EA797_11090, A0A3M2HR38)
  a lipid X + a UDP-2-N,3-O-bis[(3R)-3-hydroxyacyl]-alpha-D-glucosamine = a lipid A disaccharide + UDP + H(+) [RHEA:67828]
